Amino sugar and nucleotide sugar metabolism - Geobacillus lituanicus
KEGG pathway gli00520
Organism: Geobacillus lituanicus (Prokaryotes > Bacteria > Bacilli > Geobacillus)
Derived from the reference map by orthology, which does not show that the pathway is active here.
Class: Metabolism > Glycan biosynthesis and metabolism

UDP-MurNAc biosynthesis, Fru-6P => UDP-MurNAc (module M00995, complete in this genome):
Step 1: D-Fructose 6-phosphate => D-Glucosamine 6-phosphate. L-Glutamine + D-Fructose 6-phosphate <=> L-Glutamate + D-Glucosamine 6-phosphate (R00768, EC 2.6.1.16). Catalysed by glutamine---fructose-6-phosphate transaminase (isomerizing): GLN3_11155.
Step 2: D-Glucosamine 6-phosphate <=> alpha-D-Glucosamine 1-phosphate. alpha-D-Glucosamine 1-phosphate <=> D-Glucosamine 6-phosphate (R02060, EC 5.4.2.10). Catalysed by phosphoglucosamine mutase: GLN3_11150.
Step 3: alpha-D-Glucosamine 1-phosphate => N-Acetyl-alpha-D-glucosamine 1-phosphate. Acetyl-CoA + alpha-D-Glucosamine 1-phosphate <=> CoA + N-Acetyl-alpha-D-glucosamine 1-phosphate (R05332, EC 2.3.1.157). Catalysed by bifunctional UDP-N-acetylglucosamine pyrophosphorylase / glucosamine-1-phosphate N-acetyltransferase: GLN3_10445.
Step 4: N-Acetyl-alpha-D-glucosamine 1-phosphate => UDP-N-acetyl-alpha-D-glucosamine. UTP + N-Acetyl-alpha-D-glucosamine 1-phosphate <=> Diphosphate + UDP-N-acetyl-alpha-D-glucosamine (R00416, EC 2.7.7.23). Catalysed by bifunctional UDP-N-acetylglucosamine pyrophosphorylase / glucosamine-1-phosphate N-acetyltransferase: GLN3_10445.
Step 5: UDP-N-acetyl-alpha-D-glucosamine => UDP-N-acetyl-3-(1-carboxyvinyl)-D-glucosamine. Phosphoenolpyruvate + UDP-N-acetyl-alpha-D-glucosamine <=> UDP-N-acetyl-3-(1-carboxyvinyl)-D-glucosamine + Orthophosphate (R00660, EC 2.5.1.7). Catalysed by UDP-N-acetylglucosamine 1-carboxyvinyltransferase: GLN3_09440, GLN3_09640.
Step 6: UDP-N-acetyl-3-(1-carboxyvinyl)-D-glucosamine => UDP-N-acetylmuramate. UDP-N-acetylmuramate + NAD+ <=> UDP-N-acetyl-3-(1-carboxyvinyl)-D-glucosamine + NADH + H+ (R03191, EC 1.3.1.98). Catalysed by UDP-N-acetylmuramate dehydrogenase: GLN3_14830. Alternatively: UDP-N-acetylmuramate + NADP+ <=> UDP-N-acetyl-3-(1-carboxyvinyl)-D-glucosamine + NADPH + H+ (R03192, EC 1.3.1.98). Catalysed by UDP-N-acetylmuramate dehydrogenase: GLN3_14830.

UDP-Glc biosynthesis, Glc => UDP-Glc (module M00549, complete in this genome):
Step 1: alpha-D-Glucose => alpha-D-Glucose 6-phosphate. ATP + alpha-D-Glucose <=> ADP + alpha-D-Glucose 6-phosphate (R01786, EC 2.7.1.2). Catalysed by glucokinase: GLN3_05125.
Step 2: alpha-D-Glucose 6-phosphate <=> D-Glucose 1-phosphate. D-Glucose 1-phosphate <=> alpha-D-Glucose 6-phosphate (R00959, EC 5.4.2.2). Catalysed by phosphoglucomutase: GLN3_13085; phosphomannomutase / phosphoglucomutase: GLN3_12305.
Step 3: D-Glucose 1-phosphate <=> UDP-glucose. UTP + D-Glucose 1-phosphate <=> Diphosphate + UDP-glucose (R00289, EC 2.7.7.9). Catalysed by UTP--glucose-1-phosphate uridylyltransferase: GLN3_08970.

UDP-Gal biosynthesis, Gal => UDP-Gal (module M00554, complete in this genome):
Step 1: alpha-D-Galactose => alpha-D-Galactose 1-phosphate. ATP + alpha-D-Galactose <=> ADP + alpha-D-Galactose 1-phosphate (R01092, EC 2.7.1.6). Catalysed by galactokinase: GLN3_03700.
Step 2: alpha-D-Galactose 1-phosphate <=> UDP-alpha-D-galactose. UDP-glucose + alpha-D-Galactose 1-phosphate <=> D-Glucose 1-phosphate + UDP-alpha-D-galactose (R00955, EC 2.7.7.12). Catalysed by UDPglucose--hexose-1-phosphate uridylyltransferase: GLN3_03690.

UDP-GlcA/GalA biosynthesis, UDP-Glc => UDP-GlcA => UDP-GalA (module M00999, complete in this genome):
Step 1: UDP-glucose => UDP-glucuronate. UDP-glucose + H2O + 2 NAD+ <=> UDP-glucuronate + 2 NADH + 2 H+ (R00286, EC 1.1.1.22). Catalysed by UDPglucose 6-dehydrogenase: GLN3_08895, GLN3_09310.
Step 2: UDP-glucuronate <=> UDP-D-galacturonate (R01385, EC 5.1.3.6). Catalysed by UDP-glucuronate 4-epimerase: GLN3_06260, GLN3_09315.

GDP-Man biosynthesis, Man => GDP-Man (module M01015, partly present):
Step 1: D-Mannose => D-Mannose 6-phosphate. Reaction R01326. No gene is listed for this step.
Step 2: D-Mannose 6-phosphate <=> D-Mannose 1-phosphate (R01818, EC 5.4.2.8). Catalysed by phosphomannomutase / phosphoglucomutase: GLN3_12305.
Step 3: D-Mannose 1-phosphate <=> GDP-mannose. GTP + D-Mannose 1-phosphate <=> Diphosphate + GDP-mannose (R00885, EC 2.7.7.13). Catalysed by mannose-1-phosphate guanylyltransferase: GLN3_12290.

Further reactions:
- UDP-glucose <=> UDP-alpha-D-galactose (R00291, EC 5.1.3.2). Catalysed by UDP-glucose 4-epimerase: GLN3_03695, GLN3_09300.
- D-Glucosamine 6-phosphate => D-Fructose 6-phosphate. D-Glucosamine 6-phosphate + H2O <=> D-Fructose 6-phosphate + Ammonia (R00765, EC 3.5.99.6). Catalysed by glucosamine-6-phosphate deaminase: GLN3_04290.
- UDP-N-acetyl-alpha-D-glucosamine <=> UDP-N-acetyl-D-mannosamine (R00420, EC 5.1.3.14). Catalysed by UDP-N-acetylglucosamine 2-epimerase (non-hydrolysing): GLN3_08635.
- N-Acetyl-D-glucosamine 6-phosphate => D-Glucosamine 6-phosphate. N-Acetyl-D-glucosamine 6-phosphate + H2O <=> D-Glucosamine 6-phosphate + Acetate (R02059, EC 3.5.1.25). Catalysed by N-acetylglucosamine-6-phosphate deacetylase: GLN3_04295.
- N-Acetyl-D-glucosamine => N-Acetyl-D-glucosamine 6-phosphate. Protein N(pi)-phospho-L-histidine + N-Acetyl-D-glucosamine <=> Protein histidine + N-Acetyl-D-glucosamine 6-phosphate (R05199, EC 2.7.1.193). Catalysed by sugar PTS system EIIA component: GLN3_09930; N-acetylglucosamine PTS system EIICBA or EIICB component: GLN3_04280.
- Chitobiose => N-Acetyl-D-glucosamine. Chitobiose + H2O <=> 2 N-Acetyl-D-glucosamine (R00022, EC 3.2.1.52). Catalysed by beta-N-acetylhexosaminidase: GLN3_09155.
- N-Acetylmuramic acid 6-phosphate <=> N-Acetyl-D-glucosamine 6-phosphate. (R)-Lactate + N-Acetyl-D-glucosamine 6-phosphate <=> N-Acetylmuramic acid 6-phosphate + H2O (R08555, EC 4.2.1.126). Catalysed by N-acetylmuramic acid 6-phosphate etherase: GLN3_02935.
- N-Acetylmuramate => N-Acetylmuramic acid 6-phosphate. N-Acetylmuramate + Protein N(pi)-phospho-L-histidine <=> N-Acetylmuramic acid 6-phosphate + Protein histidine (R08559, EC 2.7.1.192). Catalysed by sugar PTS system EIIA component: GLN3_09930.
- alpha-D-Glucose 6-phosphate <=> beta-D-Fructose 6-phosphate (R02740, EC 5.3.1.9). Catalysed by glucose-6-phosphate isomerase: GLN3_07395.
- alpha-D-Glucose 6-phosphate <=> D-Fructose 6-phosphate (R13199, EC 5.3.1.9). Catalysed by glucose-6-phosphate isomerase: GLN3_07395.
- D-Glucose 1-phosphate <=> ADP-glucose. ATP + D-Glucose 1-phosphate <=> Diphosphate + ADP-glucose (R00948, EC 2.7.7.27). Catalysed by glucose-1-phosphate adenylyltransferase: GLN3_07160.
- D-Fructose => D-Fructose 6-phosphate. ATP + D-Fructose <=> ADP + D-Fructose 6-phosphate (R00760, EC 2.7.1.4). Catalysed by fructokinase: GLN3_08715.
- D-Glucose => alpha-D-Glucose 6-phosphate. Protein N(pi)-phospho-L-histidine + D-Glucose <=> Protein histidine + alpha-D-Glucose 6-phosphate (R02738, EC 2.7.1.199). Catalysed by sugar PTS system EIIA component: GLN3_09930; glucose PTS system EIICBA or EIICB component: GLN3_15245.

Other genes on the map:
- GLN3_08590: UDP-N-acetyl-D-mannosamine dehydrogenase [K02472; EC 1.1.1.336]

Modules complete in this genome:
- UDP-Glc biosynthesis, Glc => UDP-Glc (M00549)
- UDP-Gal biosynthesis, Gal => UDP-Gal (M00554)
- UDP-GlcNAc biosynthesis, prokaryotes, Fru-6P => UDP-GlcNAc (M00909)
- UDP-MurNAc biosynthesis, Fru-6P => UDP-MurNAc (M00995)
- UDP-GlcA/GalA biosynthesis, UDP-Glc => UDP-GlcA => UDP-GalA (M00999)
